Cellular respiration > oxidative phosphorylation > NADH dehydrogenase complex > non-core modules > component NduFS4
Brassica napus, MapMan bin assignment (PLAZA 5.0)

Identifier: 2.4.1.4.3
Parent bin: Cellular respiration > oxidative phosphorylation > NADH dehydrogenase complex > non-core modules

Genes assigned to this bin (4):
C09p10810 C03p59640 A09p09250 A06p32830
